# RNA polymerase - Borrelia crocidurae
KEGG pathway bcw03020
Organism: Borrelia crocidurae (Prokaryotes > Bacteria > Spirochaetota > Borrelia)
Genes are placed on KEGG's reference pathway by orthology. The organism may not use every step.
Class: Genetic Information Processing > Transcription

[Genes]
- Q7M_509: DNA-directed RNA polymerase subunit alpha [K03040; EC 2.7.7.6]
- Q7M_396: DNA-directed RNA polymerase subunit beta [K03043; EC 2.7.7.6]
- Q7M_395: DNA-directed RNA polymerase subunit beta' [K03046; EC 2.7.7.6]
